Glycogen metabolism in Trichoplax adhaerens

Class: Glycan biosynthesis. Proteins placed by automatic annotation (unreviewed entries).

Other members. Genes: TRIADDRAFT_52572 (B3RJ51), TRIADDRAFT_25466 (B3RXC8)
